D-Alanine metabolism in Thermoanaerobacter sp. (strain X514)
Subsystem of Path2Models BMID000000141917, a genome-scale metabolic model of Thermoanaerobacter sp. (strain X514). It holds 2 reactions and 8 genes.
The model assigns no subsystems; reactions are grouped by the KEGG pathway of their KEGG reaction, so a group may be only a fragment of its pathway. Arrows are two-way because the pipeline did not curate directions.

1. D-alanine:D-alanine ligase (ADP-forming), EC 6.3.2.4
   H(+) + D-alanyl-D-alanine + ADP + phosphate ⇌ 2 D-alanine zwitterion + ATP  (intracellular)
   Genes: Teth514_0610 or Teth514_1784 or MetaCyc_GHCK_629_MONOMER or MetaCyc_GHCK_1825_MONOMER

2. alanine racemase, EC 5.1.1.1
   D-alanine zwitterion ⇌ L-alanine zwitterion  (intracellular)
   Genes: Teth514_0964 or MetaCyc_GHCK_444_MONOMER or MetaCyc_GHCK_601_MONOMER or MetaCyc_GHCK_998_MONOMER

Genes: Teth514_0610, Teth514_1784, MetaCyc_GHCK_629_MONOMER, MetaCyc_GHCK_1825_MONOMER, Teth514_0964, MetaCyc_GHCK_444_MONOMER, MetaCyc_GHCK_601_MONOMER, MetaCyc_GHCK_998_MONOMER